Guanine degradation in Lanius ludovicianus

Class: Purine metabolism. Proteins placed by automatic annotation (unreviewed entries).

Sub-pathway: xanthine from guanine
Step 1 of 1: guanine deaminase (EC 3.5.4.3). Genes: Gda (LANLUD_R05721, A0A7K5SGA1)
  guanine + H2O + H(+) = xanthine + NH4(+) [RHEA:14665]
